Glycogen biosynthesis in Cryptococcus gattii WM276

Class: Glycan biosynthesis. Proteins placed by automatic annotation (unreviewed entries).

Member: glycogen(starch) synthase (EC 2.4.1.11). Genes: CGB_D9190C (E6R509)
  [(1->4)-alpha-D-glucosyl](n) + UDP-alpha-D-glucose = [(1->4)-alpha-D-glucosyl](n+1) + UDP + H(+) [RHEA:18549]
Other members. Genes: CGB_A3550C (E6QXJ8)
